Type VI secretion system in Agarivorans gilvus WH0801

Genome GCF_001420915.1 (Gammaproteobacteria); 19 of 25 orthologous groups present.

- TssA, Type VI secretion system cap component TssA/VasJ/EvfE, contains ImpA_N domain (COG3515): AR383_RS11770 (WP_055733317.1, 369 aa)
- TssB, Type VI secretion system sheath component TssB/VipA/Hcp2 (COG3516): AR383_RS11765 (WP_055733316.1, 171 aa)
- TssC, Type VI secretion system sheath component TssC/VipB (COG3517): AR383_RS11755 (WP_055733314.1, 518 aa), AR383_RS11760 (WP_055733315.1, 497 aa)
- TssD, Type VI secretion system tube protein TssD/Hcp (COG3157): AR383_RS11725 (WP_055733308.1, 159 aa)
- TssE, Type VI secretion system baseplate component TssE (COG3518): AR383_RS11745 (WP_055733312.1, 159 aa)
- TssF, Type VI secretion system baseplate component TssF/VasA (COG3519): AR383_RS11740 (WP_055733311.1, 609 aa)
- TssG, Type VI secretion system baseplate component TssG (COG3520): AR383_RS11735 (WP_055733310.1, 325 aa)
- TssI, Type VI secretion system spike component VgrG/TssI (COG3501): AR383_RS11720 (WP_055733307.1, 604 aa)
- TssJ, Type VI secretion system outer membrane lipoprotein TssJ/VasD/EvfM/SciN (COG3521): AR383_RS11800 (WP_055733322.1, 154 aa)
- TssK, Type VI secretion system baseplate component TssK/ImpJ/VasE (COG3522): AR383_RS11795 (WP_055733321.1, 441 aa)
- TssL, Type VI secretion system membrane component TssL/VasF/DotU (COG3455): AR383_RS11790 (WP_055733320.1, 434 aa)
- TssM, Type VI secretion system membrane component TssM/ImcF/VasK (COG3523): AR383_RS11785 (WP_055733319.1, 1177 aa)
- Fha1, Type VI secretion system component, contains N-terminal FHA domain (COG3456): AR383_RS11805 (WP_055733323.1, 94 aa), AR383_RS11810 (WP_055733324.1, 357 aa)
- PAAR, Type VI secretion system tip component, contains N-terminal Pro-Ala-Ala-Arg (PAAR) domain (COG4104): AR383_RS11715 (WP_055733306.1, 95 aa)
- TagF, Type VI secretion system regulator TagF/ImpM/SciT (COG3913): AR383_RS11780 (WP_055733318.1, 228 aa)
- TagJ, Type VI secretion system component TagJ/ImpE (COG4455): AR383_RS11750 (WP_055733313.1, 269 aa)
- Tsi6, T6SS-secreted immunity protein Tse6 of the Tse6-Tsi6 toxin-antitoxin module, (COG6042): AR383_RS11700 (WP_055733303.1, 90 aa), AR383_RS16175 (WP_055734062.1, 95 aa)
- Tsi6, T6SS-secreted toxin Tsi6 of the Tse6-Tsi6 toxin-antitoxin module (COG6043): AR383_RS11705 (WP_055733304.1, 1449 aa), AR383_RS16170 (WP_188407615.1, 257 aa)
- Tae4, Type VI secretion system amidase effector protein Tae4 (COG6044): AR383_RS06920 (WP_055732474.1, 182 aa), AR383_RS06935 (WP_055732477.1, 168 aa), AR383_RS09915 (WP_083481565.1, 146 aa)
Not found in this genome: TssN (COG6047), TssO (COG6048), TagO (COG6040), Tai4 (COG6045), TsiV (COG6046), VasL (COG6041)
